Urate degradation in Monilinia fructigena

Class: Purine metabolism. Proteins placed by automatic annotation (unreviewed entries).

Other members. Genes: DID88_004808 (A0A395IPM6)
